Urate degradation in Marinomonas rhizomae

Class: Purine metabolism. Proteins placed by automatic annotation (unreviewed entries).

Sub-pathway: (S)-allantoin from urate
Step 3 of 3: 2-oxo-4-hydroxy-4-carboxy-5-ureidoimidazoline decarboxylase (EC 4.1.1.97). Genes: DFP80_104201 (A0A366JEL4)
  5-hydroxy-2-oxo-4-ureido-2,5-dihydro-1H-imidazole-5-carboxylate + H(+) = (S)-allantoin + CO2 [RHEA:26301]
